Galactose metabolism - Gordonibacter pamelaeae
KEGG pathway gpa00052
Organism: Gordonibacter pamelaeae (Prokaryotes > Bacteria > Actinomycetota > Gordonibacter)
Genes are placed on KEGG's reference pathway by orthology. The organism may not use every step.
Class: Metabolism > Carbohydrate metabolism

[Reactions]
  UDP-alpha-D-galactose <=> UDP-alpha-D-galactofuranose (R00505, EC 5.4.99.9). Catalysed by UDP-galactopyranose mutase: GPA_04770.
  D-Tagatose 6-phosphate <=> D-Tagatose 1,6-bisphosphate. D-Tagatose 6-phosphate + ATP <=> D-Tagatose 1,6-bisphosphate + ADP (R03236, EC 2.7.1.11). Catalysed by ATP-dependent phosphofructokinase / diphosphate-dependent phosphofructokinase: GPA_09350.
  D-Glucose 1-phosphate <=> UDP-glucose. UTP + D-Glucose 1-phosphate <=> Diphosphate + UDP-glucose (R00289, EC 2.7.7.9). Catalysed by UTP--glucose-1-phosphate uridylyltransferase: GPA_08430.
